Organism: Allium sativum
Source: MapMan bin assignment (PLAZA 5.0)

Genes assigned to this bin (1):
- Asa5G01300

MapMan bin: External stimuli response > pathogen > pattern-triggered immunity (PTI) network > nematode elicitor response > receptor protein kinase (NILR)
Identifier: 26.9.1.3.1
Parent bin: External stimuli response > pathogen > pattern-triggered immunity (PTI) network > nematode elicitor response
